DNA replication in Helicobacter macacae MIT 99-5501

Class: Genetic information processing. Proteins placed by automatic annotation (unreviewed entries).

Member: ribonucleoside-diphosphate reductase (EC 1.17.4.1). Genes: HMPREF2086_01285 (V8C916), HMPREF2086_00826 (V8C9P5)
  a 2'-deoxyribonucleoside 5'-diphosphate + [thioredoxin]-disulfide + H2O = a ribonucleoside 5'-diphosphate + [thioredoxin]-dithiol [RHEA:23252]
